A KEGG organism pathway
Organism: Corynebacterium ihumii (Prokaryotes > Bacteria > Actinomycetota > Corynebacterium)
The steps and any description are KEGG's general ones. This genome's genes are matched to them by orthology.

Genes
rpoB (CIHUM_01765): DNA-directed RNA polymerase subunit beta [K03043; EC 2.7.7.6]
rpoC (CIHUM_01770): DNA-directed RNA polymerase subunit beta' [K03046; EC 2.7.7.6]
rpoA (CIHUM_02040): DNA-directed RNA polymerase subunit alpha [K03040; EC 2.7.7.6]
rpoZ (CIHUM_06130): DNA-directed RNA polymerase subunit omega [K03060; EC 2.7.7.6]

This pathway is RNA polymerase - Corynebacterium ihumii.
KEGG pathway cihu03020
Class: Genetic Information Processing > Transcription
